# Nutrient uptake > transition metal homeostasis

Organism: Cucumis sativus
Source: MapMan bin assignment (MapMan store resource 536)

Nutrient uptake > transition metal homeostasis > uptake systems (10):
csav3_2g007080, csav3_3g017380, csav3_5g006150, csav3_1g038260, csav3_2g010460, csav3_2g007090, csav3_3g006820, csav3_6g050670, csav3_1g031480, csav3_6g008030

Nutrient uptake > transition metal homeostasis > regulation (20):
csav3_1g002060, csav3_1g002260, csav3_1g003960, csav3_1g011300, csav3_2g015700, csav3_2g016100, csav3_2g035250, csav3_3g012210, csav3_3g014040, csav3_3g022870, csav3_3g022920, csav3_3g027090, csav3_4g029740, csav3_4g029750, csav3_5g034480, csav3_6g014370, csav3_6g037460, csav3_6g047120, csav3_7g000980, csav3_ung229040

Nutrient uptake > transition metal homeostasis > metallochaperone activities (5):
- csav3_3g006310
- csav3_3g034920
- csav3_5g010460
- csav3_5g035570
- csav3_7g016200

Nutrient uptake > transition metal homeostasis > transport (44):
csav3_3g031450, csav3_3g041860, csav3_7g028940, csav3_2g035360, csav3_3g032150, csav3_6g004160, csav3_1g042260, csav3_2g007160, csav3_5g027930, csav3_2g033710, csav3_7g032820, csav3_5g006700, csav3_5g014530, csav3_2g031590, csav3_3g041990, csav3_4g025720, csav3_7g008120, csav3_5g001690, csav3_4g026660, csav3_6g006770, csav3_1g007530, csav3_3g026880, csav3_2g024460, csav3_6g031870, csav3_1g035770,
csav3_3g019630, csav3_2g033690, csav3_1g035690, csav3_6g029660, csav3_4g024250, csav3_1g034650, csav3_5g001700, csav3_5g027940, csav3_6g013480, csav3_1g030110, csav3_3g034410, csav3_7g001240, csav3_7g031060, csav3_2g024430, csav3_1g035760, csav3_3g038750, csav3_1g034600, csav3_2g024450, csav3_6g030840

Identifier: 25.4
Parent bin: Nutrient uptake
Child terms with annotated genes: Nutrient uptake > transition metal homeostasis > uptake systems (10); Nutrient uptake > transition metal homeostasis > regulation (20); Nutrient uptake > transition metal homeostasis > metallochaperone activities (5); Nutrient uptake > transition metal homeostasis > transport (44)
